A KEGG organism pathway
Organism: Drosophila melanogaster (fruit fly) (Eukaryotes > Animals > Insects > Diptera)
Derived from the reference map by orthology, which does not show that the pathway is active here.

Reactions:
  Capecitabine (JAN/USP/INN) => 5'-Deoxy-5-fluorocytidine. Capecitabine + H2O <=> 5'-Deoxy-5-fluorocytidine + 1-Pentanol + CO2 (R08220, EC 3.1.1.1). Catalysed by carboxylesterase 1: Est-P (Dmel_CG17148), Nlg4 (Dmel_CG34139), Est-6 (Dmel_CG6917).
  5'-Deoxy-5-fluorocytidine => Doxifluridine (JP19/INN). 5'-Deoxy-5-fluorocytidine + H2O <=> 5'-Deoxy-5-fluorouridine + Ammonia (R08221, EC 3.5.4.5). Catalysed by cytidine deaminase: CG8349 (Dmel_CG8349), CG8353 (Dmel_CG8353), CG8360 (Dmel_CG8360).
  Fluorouracil (JP19/USP/INN) => 5,6-Dihydro-5-fluorouracil. 5-FU + NADPH + H+ <=> 5,6-Dihydro-5-fluorouracil + NADP+ (R08226, EC 1.3.1.2). Catalysed by dihydropyrimidine dehydrogenase (NADP+): su(r) (Dmel_CG2194).
  5,6-Dihydro-5-fluorouracil => alpha-Fluoro-beta-ureidopropionic acid. 5,6-Dihydro-5-fluorouracil + H2O <=> alpha-Fluoro-beta-ureidopropionic acid (R08227, EC 3.5.2.2). Catalysed by dihydropyrimidinase: CRMP (Dmel_CG1411).
  alpha-Fluoro-beta-ureidopropionic acid => alpha-Fluoro-beta-alanine. alpha-Fluoro-beta-ureidopropionic acid + H2O <=> alpha-Fluoro-beta-alanine + CO2 + Ammonia (R08228, EC 3.5.1.6). Catalysed by beta-ureidopropionase: pyd3 (Dmel_CG3027).
  Fluorouracil (JP19/USP/INN) <=> 5-Fluorouridine. 5-FU + alpha-D-Ribose 1-phosphate <=> 5-Fluorouridine + Orthophosphate (R08229, EC 2.4.2.3). Catalysed by uridine phosphorylase: CG17224 (Dmel_CG17224), CG3788 (Dmel_CG3788), CG6330 (Dmel_CG6330).
  5-Fluorouridine => 5-Fluorouridine monophosphate. 5-Fluorouridine + ATP <=> 5-Fluorouridine monophosphate + ADP (R08232, EC 2.7.1.48). Catalysed by uridine kinase: l(2)k01209 (Dmel_CG4798), Uck (Dmel_CG6364).
  5-Fluorouridine monophosphate => 5-Fluorouridine diphosphate. ATP + 5-Fluorouridine monophosphate <=> ADP + 5-Fluorouridine diphosphate (R11891, EC 2.7.4.14). Catalysed by UMP-CMP kinase: Cmpk (Dmel_CG6092).
  5-Fluorouridine diphosphate => 5-Fluorodeoxyuridine diphosphate. 5-Fluorodeoxyuridine diphosphate + Thioredoxin disulfide + H2O <=> 5-Fluorouridine diphosphate + Thioredoxin (R11893, EC 1.17.4.1). Catalysed by ribonucleoside-diphosphate reductase subunit M1: RnrL (Dmel_CG5371); ribonucleoside-diphosphate reductase subunit M2: RnrS (Dmel_CG8975).
  5-Fluorodeoxyuridine diphosphate => 5-Fluorodeoxyuridine triphosphate. ATP + 5-Fluorodeoxyuridine diphosphate <=> ADP + 5-Fluorodeoxyuridine triphosphate (R11895, EC 2.7.4.6). Catalysed by nucleoside-diphosphate kinase: CG15547 (Dmel_CG15547), awd (Dmel_CG2210), Dmel_CG5310, Dmel_CG8362.
  5-Fluorodeoxyuridine triphosphate => 5-Fluorodeoxyuridine monophosphate. 5-Fluorodeoxyuridine triphosphate + H2O <=> 5-Fluorodeoxyuridine monophosphate + Diphosphate (R11896, EC 3.6.1.23). Catalysed by dUTP diphosphatase: dUTPase (Dmel_CG4584).
  5-Fluorodeoxyuridine monophosphate => 5-Fluorodeoxyuridine diphosphate. ATP + 5-Fluorodeoxyuridine monophosphate <=> ADP + 5-Fluorodeoxyuridine diphosphate (R11892, EC 2.7.4.14). Catalysed by UMP-CMP kinase: Cmpk.
  5-Fluorouridine diphosphate => 5-Fluorouridine triphosphate. ATP + 5-Fluorouridine diphosphate <=> ADP + 5-Fluorouridine triphosphate (R11894, EC 2.7.4.6). Catalysed by nucleoside-diphosphate kinase: CG15547, awd, Dmel_CG5310, Dmel_CG8362.
  Fluorouracil (JP19/USP/INN) => 5-Fluorouridine monophosphate. 5-FU + 5-Phospho-alpha-D-ribose 1-diphosphate <=> 5-Fluorouridine monophosphate + Diphosphate (R08231, EC 2.4.2.10). Catalysed by uridine monophosphate synthetase: r-l (Dmel_CG3593).
  Mercaptopurine (INN) => 6-Thiourate. 6-Mercaptopurine + 2 H2O + 2 Oxygen <=> 6-Thiourate + 2 Hydrogen peroxide (R08235, EC 1.17.3.2). Catalysed by xanthine dehydrogenase/oxidase: AOX4 (Dmel_CG18516), AOX2 (Dmel_CG18519), AOX1 (Dmel_CG18522), AOX3 (Dmel_CG6045), ry (Dmel_CG7642).
  6-Thioinosine-5'-monophosphate => 6-Thioxanthine 5'-monophosphate. 6-Thioinosine-5'-monophosphate + NAD+ + H2O <=> 6-Thioxanthine 5'-monophosphate + NADH + H+ (R08240, EC 1.1.1.205). Catalysed by IMP dehydrogenase: ras (Dmel_CG1799).
  6-Thioxanthine 5'-monophosphate => 6-Thioguanosine monophosphate. 6-Thioxanthine 5'-monophosphate + ATP + L-Glutamine + H2O <=> 6-Thioguanosine monophosphate + AMP + Diphosphate + L-Glutamate (R08244, EC 6.3.5.2). Catalysed by GMP synthase (glutamine-hydrolysing): bur (Dmel_CG9242).
  6-Mercaptopurine ribonucleoside triphosphate => 6-Thioinosine-5'-monophosphate. 6-Mercaptopurine ribonucleoside triphosphate + H2O <=> 6-Thioinosine-5'-monophosphate + Diphosphate (R08243, EC 3.6.1.66). Catalysed by XTP/dITP diphosphohydrolase: CG8891 (Dmel_CG8891).
  N-Acetylisoniazid => Isonicotinic acid + Acetylhydrazine. N-Acetylisoniazid + H2O <=> Acetylhydrazine + Isonicotinic acid (R08249, EC 3.1.1.1). Catalysed by carboxylesterase 1: Est-P, Nlg4, Est-6.
  Hepatotoxins => R-S-Glutathione. Hepatotoxins + Glutathione <=> R-S-Glutathione (R11905, EC 2.5.1.18). Catalysed by glutathione S-transferase: GstD1 (Dmel_CG10045), GstD9 (Dmel_CG10091), GstD4 (Dmel_CG11512), GstE13 (Dmel_CG11784), GstD5 (Dmel_CG12242), GstT4 (Dmel_CG1681), GstE12 (Dmel_CG16936), GstT3 (Dmel_CG1702), Mgstl (Dmel_CG1742), GstE10 (Dmel_CG17522), GstE2 (Dmel_CG17523), GstE3 (Dmel_CG17524), GstE4 (Dmel_CG17525), GstE5 (Dmel_CG17527), GstE6 (Dmel_CG17530), GstE7 (Dmel_CG17531), GstE8 (Dmel_CG17533), GstE9 (Dmel_CG17534), GstD11 (Dmel_CG17639), GstD10 (Dmel_CG18548), GstT1 (Dmel_CG30000), GstT2 (Dmel_CG30005), CG33177 (Dmel_CG33177), CG33178 (Dmel_CG33178), gfzf (Dmel_CG33546), GstD2 (Dmel_CG4181), GstD7 (Dmel_CG4371), GstD3 (Dmel_CG4381), GstD8 (Dmel_CG4421), GstD6 (Dmel_CG4423), GstE14 (Dmel_CG4688), GstE1 (Dmel_CG5164), GstE11 (Dmel_CG5224), GstO1 (Dmel_CG6662), GstO2 (Dmel_CG6673), GstO3 (Dmel_CG6776).
  Isoniazid (JP19/USP/INN) => Hydrazine + Isonicotinic acid. Isoniazid + H2O <=> Isonicotinic acid + Hydrazine (R08251, EC 3.1.1.1). Catalysed by carboxylesterase 1: Est-P, Nlg4, Est-6.
  Irinotecan (INN) => SN-38. Irinotecan + H2O <=> SN-38 + 1,4'-Bipiperidine-1'-carboxylic acid (R08255, EC 3.1.1.1). Catalysed by carboxylesterase 1: Est-P, Nlg4, Est-6.
  SN-38 => SN38 glucuronide. SN-38 + UDP-glucuronate <=> SN38 glucuronide + UDP (R08259, EC 2.4.1.17). Catalysed by glucuronosyltransferase: Ugt301D1 (Dmel_CG10178), Ugt37A1 (Dmel_CG11012), Ugt307A1 (Dmel_CG11289), Ugt37C2 (Dmel_CG13270), 2L:<16796595..>16798273 Ugt37E1 (Dmel_CG13271), Ugt49C1 (Dmel_CG15661), Ugt304A1 (Dmel_CG15902), 3R:complement(<11164423..>11166074) Ugt35E1 (Dmel_CG17200), Ugt36E1 (Dmel_CG17322), Ugt36D1 (Dmel_CG17323), Ugt36F1 (Dmel_CG17324), Ugt37D1 (Dmel_CG17932), Ugt36A1 (Dmel_CG2788), Ugt35D1 (Dmel_CG31002), Ugt316A1 (Dmel_CG3797), Ugt49B1 (Dmel_CG4302), Ugt317A1 (Dmel_CG4414), Ugt303A1 (Dmel_CG4772), Ugt37A2 (Dmel_CG5724), Ugt37A3 (Dmel_CG5999), Ugt49B2 (Dmel_CG6475), Ugt35C1 (Dmel_CG6633), Ugt35A1 (Dmel_CG6644), Ugt35E2 (Dmel_CG6653), Ugt302K1 (Dmel_CG6658), Ugt37C1 (Dmel_CG8652), Ugt37B1 (Dmel_CG9481).
  SN38 glucuronide => SN-38. SN38 glucuronide + H2O <=> SN-38 + D-Glucuronate (R08260, EC 3.2.1.31). Catalysed by beta-glucuronidase: CG15117 (Dmel_CG15117), betaGlu (Dmel_CG2135).
  NPC => SN-38. NPC + H2O <=> SN-38 + 4-Amino-1-piperidinecarboxylic acid (R08258, EC 3.1.1.1). Catalysed by carboxylesterase 1: Est-P, Nlg4, Est-6.

This pathway is Drug metabolism - other enzymes - Drosophila melanogaster (fruit fly).
KEGG pathway dme00983
Class: Metabolism > Xenobiotics biodegradation and metabolism
